MapMan bin: Lipid metabolism > lipid degradation > glycerol metabolism > FAD-dependent glycerol-3-phosphate dehydrogenase
Species: Utricularia gibba
Database: MapMan bin assignment (PLAZA 5.0)
Identifier: 5.7.4.4
Parent bin: Lipid metabolism > lipid degradation > glycerol metabolism

Genes assigned to this bin (1):
- unitig_88.g27816
